formaldehyde oxidation I in Saccharina japonica
Subsystem of sjapgem S.japonica carotenoid curated, a genome-scale metabolic model of Saccharina japonica. It holds 4 reactions and 6 genes.

1. glucose-6-phosphate dehydrogenase (NADP+)
   NADP+ + D-glucopyranose 6-phosphate => 6-phospho D-glucono-1,5-lactone + NADPH + H+  (cytosol)
   Genes: SJ11913

2. 6-phosphogluconolactonase
   6-phospho D-glucono-1,5-lactone + H2O => H+ + D-gluconate 6-phosphate  (cytosol)
   Genes: (SJ10585) or (SJ07027)

3. 6-phosphogluconate dehydrogenase
   NAD+ + D-gluconate 6-phosphate => D-ribulose 5-phosphate + CO2 + NADH  (cytosol)
   Genes: SJ11912

4. phosphoglucose isomerase
   D-glucopyranose 6-phosphate <=> β-D-fructofuranose 6-phosphate  (cytosol)
   Genes: (SJ08179) or (SJ00085)